A KEGG organism pathway
Organism: Buttiauxella selenatireducens (Prokaryotes > Bacteria > Enterobacteria > Buttiauxella)
Genes are placed on KEGG's reference pathway by orthology. The organism may not use every step.
Only part of this genome's gene assignments is listed here.

Reactions
  Palmitoyl-CoA => Hexadecanoic acid. Palmitoyl-CoA + H2O <=> CoA + Hexadecanoic acid (R01274, EC 3.1.2.20, 3.1.2.-). Catalysed by acyl-CoA thioesterase II: tesB (RHD99_18835); acyl-CoA thioesterase: yciA (RHD99_10760).

This pathway is Biosynthesis of unsaturated fatty acids - Buttiauxella selenatireducens.
KEGG pathway bsel01040
Class: Metabolism > Lipid metabolism
